# Coenzyme metabolism > iron-sulfur cluster assembly machineries > mitochondrial ISC system

Organism: Galdieria sulphuraria
Source: MapMan bin assignment (Mercator4 X4, Ensembl Plants 39)

Coenzyme metabolism > iron-sulfur cluster assembly machineries > mitochondrial ISC system > assembly phase (5):
Gasu_05350, Gasu_44570, Gasu_34510, Gasu_51770, Gasu_47540

Coenzyme metabolism > iron-sulfur cluster assembly machineries > mitochondrial ISC system > transfer phase (7):
- Gasu_09560 (ATP-binding protein involved in chromosome partitioning)
- Gasu_25010 (aminomethyltransferase)
- Gasu_28650 (molecular chaperone HscB)
- Gasu_42860 (putative iron-sulfur cluster scaffold protein)
- Gasu_44650 (ATP-binding protein involved in chromosome partitioning)
- Gasu_51530 (molecular chaperone DnaK)
- Gasu_63080 (iron-sulfur cluster assembly accessory protein)

Coenzyme metabolism > iron-sulfur cluster assembly machineries > mitochondrial ISC system > export machinery (4):
- Gasu_18250 (ABC transporter, subfamily B, ATP-binding & transmembrane domain)
- Gasu_42010 (uncharacterized protein)
- Gasu_29880 (ABC transporter, subfamily B, ATP-binding & transmembrane domain)
- Gasu_45420 (ABC transporter, subfamily B, ATP-binding & transmembrane domain)

Identifier: 7.11.2
Parent bin: Coenzyme metabolism > iron-sulfur cluster assembly machineries
Child terms with annotated genes: Coenzyme metabolism > iron-sulfur cluster assembly machineries > mitochondrial ISC system > assembly phase (5); Coenzyme metabolism > iron-sulfur cluster assembly machineries > mitochondrial ISC system > transfer phase (7); Coenzyme metabolism > iron-sulfur cluster assembly machineries > mitochondrial ISC system > export machinery (4)
